Organism: Pseudomonas asplenii. Proteins placed by automatic annotation (unreviewed entries).

Sub-pathway: 7,8-dihydroneopterin triphosphate from GTP
Step 1 of 1: GTP cyclohydrolase I (EC 3.5.4.16). Genes: folE (PF66_04743, A0A0N0E2M3), folE2 (PF66_03693, A0A0N0E399), folE (PF66_00319, A0A0N0E688), folE2 (SAMN05216598_1523, A0A1H1S0Y1), folE (SAMN05216598_2479, A0A1H1UE58)
  GTP + H2O = 7,8-dihydroneopterin 3'-triphosphate + formate + H(+) [RHEA:17473]

Not placed at a step:
Other members. Genes: folE (SAMN05216598_3291, A0ACD6AXX0)

Pathway: 7,8-dihydroneopterin triphosphate biosynthesis (cofactor biosynthesis) in Pseudomonas asplenii.
